Polyprenyl Metabolism in Altererythrobacter ishigakiensis NBRC 107699
Subsystem of EMBL GEMs Altererythrobacter ishigakiensis NBRC 107699, a genome-scale metabolic model of Altererythrobacter ishigakiensis NBRC 107699. It holds 3 reactions and 2 genes.
The model file names no subsystems; reactions are grouped by the subsystem or pathway that their identifiers have in BiGG, VMH, KEGG or MetaCyc, so a group may be only a fragment of its pathway.

reaction | equation | compartment | EC | gene rule | PMID
Decaprenyl synthase | Farnesyl diphosphate + 7 Isopentenyl diphosphate => 7 Diphosphate + All trans Decaprenyl diphosphate | cytosol | 2.5.1.91 | WP_067600560.1 | -
Undecaprenyl-diphosphate synthase | Isopentenyl diphosphate + All trans Decaprenyl diphosphate => Diphosphate + Undecaprenyl diphosphate | cytosol | - | WP_067600560.1 | -
2C-methyl-D-erythritol 2,4 cyclodiphosphate dehydratase | 2-C-methyl-D-erythritol 2,4-cyclodiphosphate + H+ => 1-hydroxy-2-methyl-2-(E)-butenyl 4-diphosphate + H2O | cytosol | - | WP_067601977.1 | -

Genes: WP_067600560.1, WP_067601977.1